Organism: Phoenix dactylifera. Proteins placed by automatic annotation (unreviewed entries).

Other members. Genes: LOC103707621 (A0A8B7C2N5), LOC113463062 (A0A8B8J7D6), LOC103704302 (A0A8B9AWT2)

Pathway: sucrose metabolism (glycan biosynthesis) in Phoenix dactylifera.
